Pathway: Sesquiterpenoid and triterpenoid biosynthesis - Aquicella siphonis
KEGG pathway asip00909
Organism: Aquicella siphonis (Prokaryotes > Bacteria > other Gammaproteobacteria > Aquicella)
Derived from the reference map by orthology, which does not show that the pathway is active here.
Class: Metabolism > Metabolism of terpenoids and polyketides

[Reactions]
- Squalene <=> Diploptene (R07322, EC 5.4.99.17). Catalysed by squalene-hopene/tetraprenyl-beta-curcumene cyclase: shc (AQUSIP_21910).
- Squalene => Diplopterol. Squalene + H2O <=> Diplopterol (R07323, EC 4.2.1.129). Catalysed by squalene-hopene/tetraprenyl-beta-curcumene cyclase: shc.
